Pathway: ABC transporters - Anaerolineaceae bacterium oral taxon 439
KEGG pathway abao02010
Organism: Anaerolineaceae bacterium oral taxon 439 (Prokaryotes > Bacteria > Chloroflexota > unclassified Anaerolineaceae)
The steps and any description are KEGG's general ones. This genome's genes are matched to them by orthology.
Class: Environmental Information Processing > Membrane transport

## Interactions and regulation (reference wiring, genes placed by orthology)
Key: -> activation, -| inhibition, => induced expression, =| repressed expression, --- binding, -+- dissociation, ..> indirect effect, -/- lost interaction, ... state change.
Orthophosphate is linked to the complex of BEQ56_09125 [pstB] + BEQ56_09120 [pstA] + BEQ56_09115 [pstC] + BEQ56_09110 [pstS] (relation type not given)
Lipopolysaccharide is linked to the complex of BEQ56_11165 [wzt] + BEQ56_11170 [wzm]/BEQ56_10705 [wzm] (relation type not given)
Bacitracin is linked to the complex of BEQ56_04170 [bcrA]/BEQ56_04185 [bcrA] + BEQ56_04175 [bcrB] group (BEQ56_04175 [bcrB], BEQ56_04190 [bcrB], BEQ56_04180 [bcrB], BEQ56_04195 [bcrB]) (relation type not given)
Thiamine is linked to the complex of BEQ56_07605 [thiQ] + BEQ56_07600 [thiP] + BEQ56_09210 [thiB] (relation type not given)
Fe3+ is linked to the complex of BEQ56_00225 [afuC] group (BEQ56_00225 [afuC], BEQ56_09555 [afuC], BEQ56_11710 [afuC], BEQ56_11335 [afuC]) + BEQ56_00220 [afuB] group (BEQ56_00220 [afuB], BEQ56_11330 [afuB], BEQ56_09550 [afuB], BEQ56_11705 [afuB]) + BEQ56_00230 [afuA] group (BEQ56_00230 [afuA], BEQ56_09545 [afuA], BEQ56_11715 [afuA], BEQ56_11325 [afuA]) (relation type not given)
Molybdate is linked to the complex of BEQ56_03740 [modC] + BEQ56_03735 [modB] + BEQ56_03730 [modA] (relation type not given)
Maltose/Maltodextrin is linked to BEQ56_08180 [msmX] group (BEQ56_08180 [msmX], BEQ56_11055 [msmX], BEQ56_12290 [msmX], BEQ56_12295 [msmX]) (relation type not given)
Galactose oligosaccharide/Cyclomaltodextrin/Maltodextrin is linked to the complex of BEQ56_08180 [msmX] group + BEQ56_01015 [ganQ] + BEQ56_01020 [ganP] + BEQ56_01025 [cycB] (relation type not given)
L-Valine/L-Leucine/L-Isoleucine is linked to the complex of livF group (livF, BEQ56_09950 [livF], BEQ56_05345 [livF], BEQ56_09375 [livF]) + BEQ56_09955 [livG] group (BEQ56_09955 [livG], BEQ56_05350 [livG], BEQ56_10135 [livG], BEQ56_09380 [livG]) + BEQ56_09960 [livM] group (BEQ56_09960 [livM], BEQ56_05355 [livM], BEQ56_10140 [livM], BEQ56_09385 [livM]) + BEQ56_09965 [livH] group (BEQ56_09965 [livH], BEQ56_05360 [livH], BEQ56_10145 [livH], BEQ56_09390 [livH]) + BEQ56_09970 [livK] group (BEQ56_09970 [livK], BEQ56_10125 [livK], BEQ56_05365 [livK], BEQ56_09395 [livK]) (relation type not given)
Melibiose/Raffinose/Isomaltotriose is linked to the complex of BEQ56_08180 [msmX] group + BEQ56_04560 [msmG] group (BEQ56_04560 [msmG], BEQ56_08910 [msmG], BEQ56_10635 [msmG], BEQ56_12880 [msmG], BEQ56_06285 [msmG], BEQ56_07210 [msmG]) + BEQ56_04555 [msmF] group (BEQ56_04555 [msmF], BEQ56_08905 [msmF], BEQ56_12885 [msmF], BEQ56_07215 [msmF]) + BEQ56_04550 [msmE] group (BEQ56_04550 [msmE], BEQ56_08900 [msmE], BEQ56_10645 [msmE], BEQ56_12890 [msmE], BEQ56_07225 [msmE]) (relation type not given)
Mannitol/D-Sorbitol is linked to BEQ56_08180 [msmX] group (relation type not given)
D-Methionine is linked to the complex of BEQ56_10985 [metN] + BEQ56_10980 [metI] + BEQ56_10975 [metQ] (relation type not given)
Sucrose/Maltose/alpha,alpha-Trehalose is linked to the complex of BEQ56_08400 [aglE] + BEQ56_08180 [msmX] group + BEQ56_08390 [aglG] + BEQ56_08395 [aglF] (relation type not given)
Aldotetraouronic acid is linked to the complex of BEQ56_01970 [lplC]/BEQ56_06485 [lplC]/BEQ56_06985 [lplC] + BEQ56_01975 [lplB]/BEQ56_06490 [lplB]/BEQ56_06990 [lplB] + BEQ56_01965 [lplA]/BEQ56_06480 [lplA]/BEQ56_06995 [lplA] (relation type not given)
Oligopeptide is linked to the complex of BEQ56_03825 [oppC] + BEQ56_03820 [oppB] + BEQ56_00155 [oppA] group (BEQ56_00155 [oppA], BEQ56_03335 [oppA], BEQ56_03610 [oppA], BEQ56_03815 [oppA], BEQ56_03835 [oppA], BEQ56_03840 [oppA]) (relation type not given)
alpha,alpha-Trehalose/Maltose is linked to the complex of BEQ56_10225 [thuG] + BEQ56_10220 [thuF] + BEQ56_10215 [thuE] (relation type not given)
Nickel(2+) is linked to the complex of BEQ56_01680 [nikE] + BEQ56_01685 [nikD] + BEQ56_01690 [nikC] + BEQ56_01695 [nikB] + BEQ56_01675 [nikA] (relation type not given)
Cellobiose is linked to BEQ56_08180 [msmX] group (relation type not given)
alpha-1,5-L-Arabinobiose/alpha-1,5-L-Arabinotriose/alpha-1,5-L-Arabinotetraose is linked to BEQ56_08180 [msmX] group (relation type not given)
Chitobiose is linked to BEQ56_08180 [msmX] group (relation type not given)
D-Glucose/D-Mannose is linked to BEQ56_08180 [msmX] group (relation type not given)
Adenosine/Inosine/Uridine is linked to the complex of BEQ56_00290 [bmpA] group (BEQ56_00290 [bmpA], BEQ56_09680 [bmpA], BEQ56_00960 [bmpA], BEQ56_05535 [bmpA], BEQ56_10265 [bmpA], BEQ56_06160 [bmpA], BEQ56_10685 [bmpA], BEQ56_06240 [bmpA], BEQ56_06355 [bmpA], BEQ56_02410 [bmpA], BEQ56_06815 [bmpA], BEQ56_08630 [bmpA], BEQ56_11665 [bmpA]) + BEQ56_00945 [nupC] group (BEQ56_00945 [nupC], BEQ56_06175 [nupC], BEQ56_11670 [nupC], BEQ56_06235 [nupC], BEQ56_00275 [nupC], BEQ56_06800 [nupC], BEQ56_10670 [nupC], BEQ56_02425 [nupC], BEQ56_06340 [nupC], BEQ56_05550 [nupC], BEQ56_08635 [nupC], BEQ56_09695 [nupC], BEQ56_10250 [nupC]) + BEQ56_06245 [nupA] group (BEQ56_06245 [nupA], BEQ56_06810 [nupA], BEQ56_09685 [nupA], BEQ56_06165 [nupA], BEQ56_10680 [nupA], BEQ56_00285 [nupA], BEQ56_02415 [nupA], BEQ56_10260 [nupA], BEQ56_00955 [nupA], BEQ56_08625 [nupA], BEQ56_05540 [nupA], BEQ56_11660 [nupA], BEQ56_06350 [nupA]) + BEQ56_06345 [nupB] group (BEQ56_06345 [nupB], BEQ56_06230 [nupB], BEQ56_06170 [nupB], BEQ56_11675 [nupB], BEQ56_10675 [nupB], BEQ56_00950 [nupB], BEQ56_00280 [nupB], BEQ56_08640 [nupB], BEQ56_02420 [nupB], BEQ56_05545 [nupB], BEQ56_06805 [nupB], BEQ56_09690 [nupB], BEQ56_10255 [nupB]) (relation type not given)
Zinc cation is linked to the complex of BEQ56_04960 [znuC] + BEQ56_04955 [znuB] + BEQ56_04965 [znuA] (relation type not given)
Zinc cation/Manganese/Fe2+ is linked to the complex of BEQ56_03710 [troB] + BEQ56_03720 [troD] + BEQ56_03715 [troC] + BEQ56_03705 [troA] (relation type not given)
Methyl beta-D-galactoside is linked to the complex of BEQ56_00305 [mglA]/BEQ56_09935 [mglA]/BEQ56_11840 [mglA] + BEQ56_00310 [mglC]/BEQ56_09940 [mglC] + BEQ56_00300 [mglB]/BEQ56_09930 [mglB]/BEQ56_11835 [mglB] (relation type not given)
AI-2/D-Ribose/D-Xylose is linked to the complex of BEQ56_00455 [rbsA] group (BEQ56_00455 [rbsA], BEQ56_00525 [rbsA], BEQ56_05140 [rbsA], BEQ56_08825 [rbsA], BEQ56_00835 [rbsA], BEQ56_00860 [rbsA], BEQ56_00905 [rbsA], BEQ56_01160 [rbsA], BEQ56_09415 [rbsA], BEQ56_05930 [rbsA], BEQ56_06370 [rbsA], BEQ56_01935 [rbsA], BEQ56_02025 [rbsA], BEQ56_07390 [rbsA], BEQ56_03085 [rbsA], BEQ56_06110 [rbsA]) + rbsC group (rbsC, BEQ56_00450 [rbsC], BEQ56_00530 [rbsC], BEQ56_05135 [rbsC], BEQ56_08820 [rbsC], BEQ56_00825 [rbsC], BEQ56_00830 [rbsC], BEQ56_00865 [rbsC], BEQ56_00900 [rbsC], BEQ56_01155 [rbsC], BEQ56_06105 [rbsC], BEQ56_06365 [rbsC], BEQ56_01930 [rbsC], BEQ56_01940 [rbsC], BEQ56_07395 [rbsC], BEQ56_03090 [rbsC], BEQ56_07635 [rbsC]) + BEQ56_08830 [rbsB] group (BEQ56_08830 [rbsB], BEQ56_00460 [rbsB], BEQ56_00520 [rbsB], BEQ56_05145 [rbsB], BEQ56_00840 [rbsB], BEQ56_00855 [rbsB], BEQ56_00910 [rbsB], BEQ56_01165 [rbsB], BEQ56_09410 [rbsB], BEQ56_05935 [rbsB], BEQ56_06115 [rbsB], BEQ56_06360 [rbsB], BEQ56_02020 [rbsB], BEQ56_07400 [rbsB], BEQ56_01945 [rbsB]) (relation type not given)
Cobalt ion is linked to the complex of BEQ56_04730 [cbiQ] + BEQ56_04740 [cbiM] + BEQ56_04725 [cbiO] + BEQ56_04735 [cbiN] (relation type not given)
Nickel is linked to the complex of BEQ56_04730 [cbiQ] + BEQ56_04740 [cbiM] + BEQ56_04725 [cbiO] (relation type not given)
D-Rhamnose is linked to the complex of BEQ56_10410 [rhaT] + BEQ56_10395 [rhaQ] + BEQ56_10400 [rhaP] + BEQ56_10415 [rhaS] (relation type not given)
Erythritol is linked to the complex of BEQ56_06095 [eryE] + BEQ56_06090 [eryF] + BEQ56_06085 [eryG] (relation type not given)
Biotin is linked to the complex of BEQ56_01750 [ecfT] group (BEQ56_01750 [ecfT], BEQ56_00585 [ecfT], BEQ56_05325 [ecfT], BEQ56_03175 [ecfT], BEQ56_08855 [ecfT], BEQ56_02110 [ecfT]) + BEQ56_03180 [ecfA1] + BEQ56_03185 [ecfA2] (relation type not given)
myo-Inositol is linked to the complex of BEQ56_09820 [inositol transport system ATP-binding protein]/BEQ56_07420 [inositol transport system ATP-binding protein]/BEQ56_03060 [inositol transport system ATP-binding protein] + BEQ56_03055 [inositol transport system permease protein]/BEQ56_09825 [inositol transport system permease protein]/BEQ56_07415 [inositol transport system permease protein] + BEQ56_09830 [inositol transport system substrate-binding protein]/BEQ56_03065 [inositol transport system substrate-binding protein]/BEQ56_07410 [inositol transport system substrate-binding protein] (relation type not given)

## Genes
BEQ56_03730: molybdate ABC transporter substrate-binding protein [K02020]
BEQ56_03735: molybdenum ABC transporter permease subunit [K02018]
BEQ56_03740: hypothetical protein [K02017; EC 7.3.2.5]
BEQ56_00230: hypothetical protein [K02012]
BEQ56_09545: hypothetical protein [K02012]
BEQ56_11715: hypothetical protein [K02012]
BEQ56_11325: hypothetical protein [K02012]
BEQ56_00220: iron ABC transporter permease [K02011]
BEQ56_11330: ABC transporter permease [K02011]
BEQ56_09550: hypothetical protein [K02011]
BEQ56_11705: iron ABC transporter permease [K02011]
BEQ56_00225: peptide ABC transporter substrate-binding protein [K02010; EC 7.2.2.7]
BEQ56_09555: ABC transporter [K02010; EC 7.2.2.7]
BEQ56_11710: peptide ABC transporter substrate-binding protein [K02010; EC 7.2.2.7]
BEQ56_11335: ABC transporter [K02010; EC 7.2.2.7]
BEQ56_09210: hypothetical protein [K02064]
BEQ56_07600: hypothetical protein [K02063]
BEQ56_07605: hypothetical protein [K02062; EC 7.6.2.15]
BEQ56_08180: glycerol-3-phosphate ABC transporter ATP-binding protein [K10112; EC 7.5.2.-]
BEQ56_11055: sugar ABC transporter ATP-binding protein [K10112; EC 7.5.2.-]
BEQ56_12290: hypothetical protein [K10112; EC 7.5.2.-]
BEQ56_12295: hypothetical protein [K10112; EC 7.5.2.-]
BEQ56_01025: ABC transporter substrate-binding protein [K15770]
BEQ56_01020: ABC transporter permease [K15771]
BEQ56_01015: sugar ABC transporter permease [K15772]
BEQ56_04550: sugar-binding protein [K10117]
BEQ56_08900: ABC transporter substrate-binding protein [K10117]
BEQ56_10645: hypothetical protein [K10117]
BEQ56_12890: ABC transporter substrate-binding protein [K10117]
BEQ56_07225: ABC transporter substrate-binding protein [K10117]
BEQ56_04555: ABC transporter permease [K10118]
BEQ56_08905: ABC transporter permease [K10118]
BEQ56_12885: sugar-binding protein [K10118]
BEQ56_07215: sugar ABC transporter permease [K10118]
BEQ56_04560: ABC transporter permease [K10119]
BEQ56_08910: ABC transporter permease [K10119]
BEQ56_10635: hypothetical protein [K10119]
BEQ56_12880: sugar ABC transporter permease [K10119]
BEQ56_06285: ABC transporter permease [K10119]
BEQ56_07210: sugar ABC transporter permease [K10119]
BEQ56_08400: hypothetical protein [K10232]
BEQ56_08395: hypothetical protein [K10233]
BEQ56_08390: sugar ABC transporter permease [K10234]
BEQ56_01965: ABC transporter substrate-binding protein [K17318]
BEQ56_06480: sugar ABC transporter substrate-binding protein [K17318]
BEQ56_06995: hypothetical protein [K17318]
BEQ56_01975: protein lplB [K17319]
BEQ56_06490: sugar ABC transporter permease [K17319]
BEQ56_06990: sugar ABC transporter permease [K17319]
BEQ56_01970: ABC transporter permease [K17320]
BEQ56_06485: sugar ABC transporter permease [K17320]
BEQ56_06985: sugar ABC transporter permease [K17320]
BEQ56_10215: ABC transporter substrate-binding protein [K10236]
BEQ56_10220: hypothetical protein [K10237]
BEQ56_10225: ABC transporter permease [K10238]
BEQ56_04045: ABC transporter substrate-binding protein [K10546]
BEQ56_04055: ABC transporter permease [K10547]
BEQ56_04050: ABC transporter ATP-binding protein [K10548; EC 7.5.2.-]
BEQ56_00290: BMP family ABC transporter substrate-binding protein [K07335]
BEQ56_09680: BMP family ABC transporter substrate-binding protein [K07335]
BEQ56_00960: BMP family ABC transporter substrate-binding protein [K07335]
BEQ56_05535: BMP family ABC transporter substrate-binding protein [K07335]
BEQ56_10265: BMP family ABC transporter substrate-binding protein [K07335]
BEQ56_06160: BMP family ABC transporter substrate-binding protein [K07335]
BEQ56_10685: BMP family ABC transporter substrate-binding protein [K07335]
BEQ56_06240: hypothetical protein [K07335]
BEQ56_06355: hypothetical protein [K07335]
BEQ56_02410: BMP family ABC transporter substrate-binding protein [K07335]
BEQ56_06815: hypothetical protein [K07335]
BEQ56_08630: hypothetical protein [K07335]
BEQ56_11665: hypothetical protein [K07335]
BEQ56_06345: hypothetical protein [K23535]
BEQ56_06230: ABC transporter permease [K23535]
BEQ56_06170: hypothetical protein [K23535]
BEQ56_11675: ABC transporter permease [K23535]
BEQ56_10675: ABC transporter permease [K23535]
BEQ56_00950: ABC transporter permease [K23535]
BEQ56_00280: ABC transporter permease [K23535]
BEQ56_08640: hypothetical protein [K23535]
BEQ56_02420: ABC transporter permease [K23535]
BEQ56_05545: ABC transporter permease [K23535]
BEQ56_06805: amino acid ABC transporter substrate-binding protein [K23535]
BEQ56_09690: ABC transporter permease [K23535]
BEQ56_10255: hypothetical protein [K23535]
BEQ56_00945: ABC transporter permease [K23536]
BEQ56_06175: ABC transporter permease [K23536]
BEQ56_11670: ABC transporter permease [K23536]
BEQ56_06235: ABC transporter permease [K23536]
BEQ56_00275: branched-chain amino acid ABC transporter permease [K23536]
BEQ56_06800: hypothetical protein [K23536]
BEQ56_10670: ABC transporter permease [K23536]
BEQ56_02425: ABC transporter permease [K23536]
BEQ56_06340: hypothetical protein [K23536]
BEQ56_05550: ABC transporter permease [K23536]
BEQ56_08635: hypothetical protein [K23536]
BEQ56_09695: ABC transporter permease [K23536]
BEQ56_10250: ABC transporter permease [K23536]
BEQ56_06245: heme ABC transporter ATP-binding protein [K23537]
BEQ56_06810: ABC transporter ATP-binding protein [K23537]
BEQ56_09685: heme ABC transporter ATP-binding protein [K23537]
BEQ56_06165: heme ABC transporter ATP-binding protein [K23537]
BEQ56_10680: ABC transporter ATP-binding protein [K23537]
BEQ56_00285: heme ABC transporter ATP-binding protein [K23537]
BEQ56_02415: heme ABC transporter ATP-binding protein [K23537]
BEQ56_10260: heme ABC transporter ATP-binding protein [K23537]
BEQ56_00955: heme ABC transporter ATP-binding protein [K23537]
BEQ56_08625: hypothetical protein [K23537]
BEQ56_05540: ABC transporter ATP-binding protein [K23537]
BEQ56_11660: heme ABC transporter ATP-binding protein [K23537]
BEQ56_06350: ABC transporter ATP-binding protein [K23537]
BEQ56_08830: hypothetical protein [K10439]
BEQ56_00460: LacI family transcriptional regulator [K10439]
BEQ56_00520: RbsB protein [K10439]
BEQ56_05145: hypothetical protein [K10439]
BEQ56_00840: hypothetical protein [K10439]
BEQ56_00855: hypothetical protein [K10439]
BEQ56_00910: hypothetical protein [K10439]
BEQ56_01165: ribose ABC transporter substrate-binding protein [K10439]
BEQ56_09410: hypothetical protein [K10439]
BEQ56_05935: hypothetical protein [K10439]
BEQ56_06115: hypothetical protein [K10439]
BEQ56_06360: hypothetical protein [K10439]
BEQ56_02020: hypothetical protein [K10439]
BEQ56_07400: hypothetical protein [K10439]
BEQ56_01945: hypothetical protein [K10439]
BEQ56_00450: sugar ABC transporter [K10440]
BEQ56_00530: ribose ABC transporter permease [K10440]
BEQ56_05135: ABC transporter permease [K10440]
BEQ56_08820: hypothetical protein [K10440]
BEQ56_00825: branched-chain amino acid ABC transporter permease [K10440]
BEQ56_00830: branched-chain amino acid ABC transporter permease [K10440]
BEQ56_00865: hypothetical protein [K10440]
BEQ56_00900: hypothetical protein [K10440]
BEQ56_01155: ABC transporter permease [K10440]
rbsC (BEQ56_09420): ribose ABC transporter permease [K10440]
rbsC (BEQ56_05925): ribose ABC transporter permease [K10440]
BEQ56_06105: hypothetical protein [K10440]
BEQ56_06365: ribose ABC transporter permease [K10440]
BEQ56_01930: ribose ABC transporter permease [K10440]
BEQ56_01940: branched-chain amino acid ABC transporter permease [K10440]
rbsC (BEQ56_02030): ribose ABC transporter permease [K10440]
BEQ56_07395: ABC transporter permease [K10440]
BEQ56_03090: hypothetical protein [K10440]
BEQ56_07635: hypothetical protein [K10440]
BEQ56_00455: D-xylose ABC transporter ATP-binding protein [K10441; EC 7.5.2.7]
BEQ56_00525: ABC transporter [K10441; EC 7.5.2.7]
BEQ56_05140: sugar ABC transporter ATP-binding protein [K10441; EC 7.5.2.7]
BEQ56_08825: hypothetical protein [K10441; EC 7.5.2.7]
BEQ56_00835: ABC transporter ATP-binding protein [K10441; EC 7.5.2.7]
BEQ56_00860: hypothetical protein [K10441; EC 7.5.2.7]
BEQ56_00905: D-xylose ABC transporter ATP-binding protein [K10441; EC 7.5.2.7]
BEQ56_01160: ribose ABC transporter ATP-binding protein [K10441; EC 7.5.2.7]
BEQ56_09415: D-xylose ABC transporter ATP-binding protein [K10441; EC 7.5.2.7]
BEQ56_05930: D-xylose ABC transporter ATP-binding protein [K10441; EC 7.5.2.7]
BEQ56_06370: D-xylose ABC transporter ATP-binding protein [K10441; EC 7.5.2.7]
BEQ56_01935: ribose ABC transporter [K10441; EC 7.5.2.7]
BEQ56_02025: D-xylose ABC transporter ATP-binding protein [K10441; EC 7.5.2.7]
BEQ56_07390: D-xylose ABC transporter ATP-binding protein [K10441; EC 7.5.2.7]
BEQ56_03085: hypothetical protein [K10441; EC 7.5.2.7]
BEQ56_06110: ABC transporter [K10441; EC 7.5.2.7]
BEQ56_06075: D-ribose pyranase [K06726; EC 5.4.99.62]
BEQ56_00300: hypothetical protein [K10540]
BEQ56_09930: hypothetical protein [K10540]
BEQ56_11835: galactose ABC transporter substrate-binding protein [K10540]
BEQ56_00310: hypothetical protein [K10541]
BEQ56_09940: beta-methylgalactoside transporter [K10541]
BEQ56_00305: sugar ABC transporter ATP-binding protein [K10542; EC 7.5.2.11]
BEQ56_09935: galactose/methyl galactoside ABC transporter ATP-binding protein MglA [K10542; EC 7.5.2.11]
BEQ56_11840: sugar ABC transporter ATP-binding protein [K10542; EC 7.5.2.11]
BEQ56_10415: sugar ABC transporter substrate-binding protein [K10559]
BEQ56_10400: hypothetical protein [K10560]
BEQ56_10395: hypothetical protein [K10561]
BEQ56_10410: ribose ABC transporter ATP-binding protein [K10562; EC 7.5.2.-]
BEQ56_06085: D-ribose ABC transporter substrate-binding protein [K17202]
BEQ56_06090: sugar ABC transporter permease [K17203]
BEQ56_06095: sugar ABC transporter ATP-binding protein [K17204]
BEQ56_09830: hypothetical protein [K17213]
BEQ56_03065: sugar ABC transporter substrate-binding protein [K17213]
BEQ56_07410: hypothetical protein [K17213]
BEQ56_03055: sugar ABC transporter permease [K17214]
BEQ56_09825: sugar ABC transporter permease [K17214]
BEQ56_07415: hypothetical protein [K17214]
BEQ56_09820: hypothetical protein [K17215]
BEQ56_07420: D-xylose ABC transporter ATP-binding protein [K17215]
BEQ56_03060: D-xylose ABC transporter ATP-binding protein [K17215]
BEQ56_09110: phosphate ABC transporter substrate-binding protein [K02040]
BEQ56_09115: phosphate ABC transporter permease subunit PstC [K02037]
BEQ56_09120: phosphate ABC transporter, permease protein PstA [K02038]
BEQ56_09125: phosphate ABC transporter ATP-binding protein [K02036; EC 7.3.2.1]
BEQ56_09970: amino acid ABC transporter substrate-binding protein [K01999]
BEQ56_10125: hypothetical protein [K01999]
BEQ56_05365: hypothetical protein [K01999]
BEQ56_09395: ABC transporter substrate-binding protein [K01999]
BEQ56_09965: ABC transporter permease [K01997]
BEQ56_05360: hypothetical protein [K01997]
BEQ56_10145: amidophosphoribosyltransferase [K01997]
BEQ56_09390: ABC transporter permease [K01997]
BEQ56_09960: ABC transporter permease [K01998]
BEQ56_05355: hypothetical protein [K01998]
BEQ56_10140: amidophosphoribosyltransferase [K01998]
BEQ56_09385: ABC transporter permease [K01998]
BEQ56_09955: ABC transporter ATP-binding protein [K01995]
BEQ56_05350: ABC transporter ATP-binding protein [K01995]
BEQ56_10135: ABC transporter ATP-binding protein [K01995]
BEQ56_09380: ABC transporter ATP-binding protein [K01995]
BEQ56_09950: ABC transporter ATP-binding protein [K01996]
BEQ56_05345: ABC transporter ATP-binding protein [K01996]
livF (BEQ56_10130): branched-chain amino acid ABC transporter ATP-binding protein [K01996]
BEQ56_09375: ABC transporter ATP-binding protein [K01996]
BEQ56_10975: metal ABC transporter substrate-binding protein [K02073]
BEQ56_10980: methionine ABC transporter permease [K02072]
BEQ56_10985: hypothetical protein [K02071]
BEQ56_00155: hypothetical protein [K15580]
BEQ56_03335: hypothetical protein [K15580]
BEQ56_03610: hypothetical protein [K15580]
BEQ56_03815: hypothetical protein [K15580]
BEQ56_03835: hypothetical protein [K15580]
BEQ56_03840: hypothetical protein [K15580]
BEQ56_03820: hypothetical protein [K15581]
BEQ56_03825: hypothetical protein [K15582]
BEQ56_01675: ABC transporter substrate-binding protein [K15584]
BEQ56_01695: ABC transporter permease [K15585]
BEQ56_01690: hypothetical protein [K15586]
BEQ56_01685: hypothetical protein [K15587; EC 7.2.2.11]
BEQ56_01680: dipeptide/oligopeptide/nickel ABC transporter ATP-binding protein [K10824; EC 7.2.2.11]
BEQ56_04965: hypothetical protein [K09815]
BEQ56_04955: ABC transporter [K09816]
BEQ56_04960: ABC transporter [K09817; EC 7.2.2.20]
BEQ56_03705: manganese transporter [K11707]
BEQ56_03715: zinc ABC transporter permease [K11708]
BEQ56_03720: zinc ABC transporter permease [K11709]
BEQ56_03710: hypothetical protein [K11710; EC 7.2.2.5]
BEQ56_04735: cobalt ABC transporter substrate-binding protein CbiN [K02009]
BEQ56_04740: cobalamin biosynthesis protein CbiM [K02007]
BEQ56_04730: cobalt ECF transporter T component CbiQ [K02008]
BEQ56_04725: hypothetical protein [K02006]
BEQ56_01750: hypothetical protein [K16785]
BEQ56_00585: hypothetical protein [K16785]
BEQ56_05325: hypothetical protein [K16785]
BEQ56_03175: hypothetical protein [K16785]
BEQ56_08855: cobalt ABC transporter permease [K16785]
BEQ56_02110: cobalt transporter [K16785]
BEQ56_03180: ABC transporter ATP-binding protein [K16786; EC 7.-.-.-]
BEQ56_03185: ABC transporter ATP-binding protein [K16787; EC 7.-.-.-]
BEQ56_11170: phosphate ABC transporter permease [K09690]
BEQ56_10705: hypothetical protein [K09690]
BEQ56_11165: hypothetical protein [K09691; EC 7.5.2.14]
BEQ56_04175: lantibiotic ABC transporter permease [K19310]
BEQ56_04190: ABC transporter permease [K19310]
BEQ56_04180: lantibiotic ABC transporter permease [K19310]
BEQ56_04195: ABC transporter permease [K19310]
BEQ56_04170: bacitracin ABC transporter ATP-binding protein [K19309]
BEQ56_04185: bacitracin ABC transporter ATP-binding protein [K19309]
BEQ56_01670: hypothetical protein [K14698; EC 7.-.-.-]
BEQ56_01765: ABC transporter ATP-binding protein [K14698; EC 7.-.-.-]
BEQ56_01895: ABC transporter ATP-binding protein [K14698; EC 7.-.-.-]
BEQ56_04325: ABC transporter ATP-binding protein [K14698; EC 7.-.-.-]
BEQ56_08850: ABC transporter ATP-binding protein [K14698; EC 7.-.-.-]
BEQ56_09005: ABC transporter ATP-binding protein [K14698; EC 7.-.-.-]
BEQ56_12150: ABC transporter ATP-binding protein [K14698; EC 7.-.-.-]
BEQ56_01665: hypothetical protein [K14699; EC 7.-.-.-]
BEQ56_01770: ABC transporter ATP-binding protein [K14699; EC 7.-.-.-]
BEQ56_01900: ABC transporter [K14699; EC 7.-.-.-]
BEQ56_04320: ABC transporter ATP-binding protein [K14699; EC 7.-.-.-]
BEQ56_08845: ABC transporter permease [K14699; EC 7.-.-.-]
BEQ56_09010: ABC transporter permease [K14699; EC 7.-.-.-]
BEQ56_12155: ABC transporter ATP-binding protein [K14699; EC 7.-.-.-]
BEQ56_03950: ABC transporter [K18887]
BEQ56_03955: hypothetical protein [K18888]
BEQ56_08805: Lsa family ABC-F type ribosomal protection protein [K19350]
